UDP-N-acetyl-alpha-D-glucosamine biosynthesis in Sphingomonas populi

Class: Nucleotide-sugar biosynthesis. Proteins placed by automatic annotation (unreviewed entries).

Sub-pathway: UDP-N-acetyl-alpha-D-glucosamine from N-acetyl-alpha-D-glucosamine 1-phosphate
Step 1 of 1: UDP-N-acetylglucosamine diphosphorylase (EC 2.7.7.23); glucosamine-1-phosphate N-acetyltransferase (EC 2.3.1.157). Genes: glmU (EWE75_03855, A0A4Q6Y8D8)
  N-acetyl-alpha-D-glucosamine 1-phosphate + UTP + H(+) = UDP-N-acetyl-alpha-D-glucosamine + diphosphate [RHEA:13509]
  alpha-D-glucosamine 1-phosphate + acetyl-CoA = N-acetyl-alpha-D-glucosamine 1-phosphate + CoA + H(+) [RHEA:13725]
